A KEGG organism pathway
Organism: Leuconostoc gelidum JB7 (Prokaryotes > Bacteria > Bacilli > Leuconostoc)
The steps and any description are KEGG's general ones. This genome's genes are matched to them by orthology.

## Reactions
  Acetyl-CoA <=> Acetoacetyl-CoA. 2 Acetyl-CoA <=> CoA + Acetoacetyl-CoA (R00238, EC 2.3.1.9). Catalysed by acetyl-CoA C-acetyltransferase: C269_01025.
  Acetoacetyl-CoA + Acetyl-CoA => (S)-3-Hydroxy-3-methylglutaryl-CoA. (S)-3-Hydroxy-3-methylglutaryl-CoA + CoA <=> Acetyl-CoA + H2O + Acetoacetyl-CoA (R01978, EC 2.3.3.10). Catalysed by hydroxymethylglutaryl-CoA synthase: C269_04415.
  Succinate semialdehyde => Succinate. Succinate semialdehyde + NAD+ + H2O <=> Succinate + NADH + H+ (R00713, EC 1.2.1.16). Catalysed by succinate-semialdehyde dehydrogenase / glutarate-semialdehyde dehydrogenase: C269_02855.
  Succinate semialdehyde => Succinate. Succinate semialdehyde + NADP+ + H2O <=> Succinate + NADPH + H+ (R00714, EC 1.2.1.16, 1.2.1.79). Catalysed by succinate-semialdehyde dehydrogenase / glutarate-semialdehyde dehydrogenase: C269_02855.
  Pyruvate => (S)-2-Acetolactate. (S)-2-Acetolactate + CO2 <=> 2 Pyruvate (R00226, EC 2.2.1.6). Catalysed by acetolactate synthase I/II/III large subunit: C269_02595.
  (S)-2-Acetolactate => (R)-Acetoin. (S)-2-Acetolactate <=> (R)-Acetoin + CO2 (R02948, EC 4.1.1.5). Catalysed by acetolactate decarboxylase: C269_06725.
  (R)-Acetoin <=> (R,R)-Butane-2,3-diol. (R,R)-Butane-2,3-diol + NAD+ <=> (R)-Acetoin + NADH + H+ (R02946, EC 1.1.1.4). Catalysed by (R,R)-butanediol dehydrogenase / meso-butanediol dehydrogenase / diacetyl reductase: C269_04925; meso-butanediol dehydrogenase / (S,S)-butanediol dehydrogenase / diacetyl reductase: C269_00895, C269_06490.
  Diacetyl => (R)-Acetoin. (R)-Acetoin + NAD+ <=> Diacetyl + NADH + H+ (R02855, EC 1.1.1.303). Catalysed by (R,R)-butanediol dehydrogenase / meso-butanediol dehydrogenase / diacetyl reductase: C269_04925; meso-butanediol dehydrogenase / (S,S)-butanediol dehydrogenase / diacetyl reductase: C269_00895, C269_06490.
  Diacetyl => (S)-Acetoin. Diacetyl + NADH + H+ <=> (S)-Acetoin + NAD+ (R09078, EC 1.1.1.304). Catalysed by meso-butanediol dehydrogenase / (S,S)-butanediol dehydrogenase / diacetyl reductase: C269_00895, C269_06490.
  (S)-Acetoin <=> (S,S)-Butane-2,3-diol. (S,S)-Butane-2,3-diol + NAD+ <=> (S)-Acetoin + NADH + H+ (R03707, EC 1.1.1.76). Catalysed by meso-butanediol dehydrogenase / (S,S)-butanediol dehydrogenase / diacetyl reductase: C269_00895, C269_06490.
  Butanal => Butanoyl-CoA. Butanal + CoA + NAD+ <=> Butanoyl-CoA + NADH + H+ (R01172, EC 1.2.1.10). Catalysed by acetaldehyde dehydrogenase / alcohol dehydrogenase: C269_00950.
  meso-2,3-Butanediol <=> (S)-Acetoin. meso-2,3-Butanediol + NAD+ <=> (S)-Acetoin + NADH + H+ (R10504, EC 1.1.1.-). Catalysed by (R,R)-butanediol dehydrogenase / meso-butanediol dehydrogenase / diacetyl reductase: C269_04925.
  meso-2,3-Butanediol <=> (R)-Acetoin. meso-2,3-Butanediol + NAD+ <=> (R)-Acetoin + NADH + H+ (R10505, EC 1.1.1.-). Catalysed by meso-butanediol dehydrogenase / (S,S)-butanediol dehydrogenase / diacetyl reductase: C269_00895, C269_06490.

This pathway is Butanoate metabolism - Leuconostoc gelidum JB7.
KEGG pathway lge00650
Class: Metabolism > Carbohydrate metabolism
